Organism: Desulfococcus multivorans DSM 2059. Proteins placed by automatic annotation (unreviewed entries).

Sub-pathway: 5-aminolevulinate from L-glutamyl-tRNA(Glu)
Step 1 of 2: glutamyl-tRNA reductase (EC 1.2.1.70). Genes: hemA (dsmv_1721, S7V5Q6)
  (S)-4-amino-5-oxopentanoate + tRNA(Glu) + NADP(+) = L-glutamyl-tRNA(Glu) + NADPH + H(+) [RHEA:12344]
Step 2 of 2: glutamate-1-semialdehyde 2,1-aminomutase (EC 5.4.3.8). Genes: hemL (dsmv_0606, S7TGJ9)
  (S)-4-amino-5-oxopentanoate = 5-aminolevulinate [RHEA:14265]

Sub-pathway: coproporphyrinogen-III from 5-aminolevulinate
Step 1 of 4: porphobilinogen synthase (EC 4.2.1.24). Genes: dsmv_2188 (S7TWF8)
  2 5-aminolevulinate = porphobilinogen + 2 H2O + H(+) [RHEA:24064]
Step 2 of 4: hydroxymethylbilane synthase (EC 2.5.1.61). Genes: hemC (dsmv_2543, S7TSM7)
  4 porphobilinogen + H2O = hydroxymethylbilane + 4 NH4(+) [RHEA:13185]

Pathway: protoporphyrin-IX biosynthesis (porphyrin-containing compound metabolism) in Desulfococcus multivorans DSM 2059.
